Monobactam biosynthesis - Streptomyces griseoincarnatus
KEGG pathway sgro00261
Organism: Streptomyces griseoincarnatus (Prokaryotes > Bacteria > Actinomycetota > Streptomyces)
The steps and any description are KEGG's general ones. This genome's genes are matched to them by orthology.
Class: Metabolism > Biosynthesis of other secondary metabolites

Monobactams are beta-lactam antibiotics containing a monocyclic beta-lactam nucleus, which is structurally different from penicillin and cephalosporin core structures with another fused ring. This diagram shows biosynthesis of nocardicin A, a naturally occurring monobactam, via the pentapeptide formed by condensation of L-4-hydroxyphenylglycine (L-pHPG), L-arginine and L-serine. Other naturally occurring monobactams are also shown but the biosynthetic pathway is not yet fully characterized. Sulfazecin and other 3-aminomonobactamic acid derivatives are derived from serine or threonine, and tabtoxinine-beta-lactam is a phytotoxin. Aztreonam, a synthetic monobactam originally isolated as SQ 26,180 from Chromobacterium violaceum, is the first clinically used monobactam.

## Reactions
  L-4-Hydroxyphenylglycine + L-Arginine + L-Serine => Nocardicin G. 5 ATP + 3 L-4-Hydroxyphenylglycine + L-Arginine + L-Serine + H2O <=> 5 AMP + 5 Diphosphate + Nocardicin G + L-4-Hydroxyphenylglycyl-L-arginine (R10880). Catalysed by MbtH protein: UBV09_00155, UBV09_00330, UBV09_33100.
  L-Aspartate => 4-Phospho-L-aspartate. ATP + L-Aspartate <=> ADP + 4-Phospho-L-aspartate (R00480, EC 2.7.2.4). Catalysed by aspartate kinase: UBV09_17985.
  Sulfate => Adenylyl sulfate. ATP + Sulfate <=> Diphosphate + Adenylyl sulfate (R00529, EC 2.7.7.4). Catalysed by sulfate adenylyltransferase subunit 1: UBV09_26995; sulfate adenylyltransferase subunit 2: cysD (UBV09_27000).
  Pyruvate + L-Aspartate 4-semialdehyde => (2S,4S)-4-Hydroxy-2,3,4,5-tetrahydrodipicolinate. L-Aspartate 4-semialdehyde + Pyruvate <=> (2S,4S)-4-Hydroxy-2,3,4,5-tetrahydrodipicolinate + H2O (R10147, EC 4.3.3.7). Catalysed by 4-hydroxy-tetrahydrodipicolinate synthase: UBV09_07750, dapA (UBV09_07840), dapA (UBV09_24945).
  (2S,4S)-4-Hydroxy-2,3,4,5-tetrahydrodipicolinate => 2,3,4,5-Tetrahydrodipicolinate. 2,3,4,5-Tetrahydrodipicolinate + NAD+ + H2O <=> (2S,4S)-4-Hydroxy-2,3,4,5-tetrahydrodipicolinate + NADH + H+ (R04198, EC 1.17.1.8). Catalysed by 4-hydroxy-tetrahydrodipicolinate reductase: dapB (UBV09_24925).
  (2S,4S)-4-Hydroxy-2,3,4,5-tetrahydrodipicolinate => 2,3,4,5-Tetrahydrodipicolinate. 2,3,4,5-Tetrahydrodipicolinate + NADP+ + H2O <=> (2S,4S)-4-Hydroxy-2,3,4,5-tetrahydrodipicolinate + NADPH + H+ (R04199, EC 1.17.1.8). Catalysed by 4-hydroxy-tetrahydrodipicolinate reductase: dapB.

## Other genes on the map
  UBV09_11510: aspartate-semialdehyde dehydrogenase [K00133; EC 1.2.1.11]
  UBV09_17990: aspartate-semialdehyde dehydrogenase [K00133; EC 1.2.1.11]
